# Polycomb repressive complex - Hyaena hyaena (striped hyena)
KEGG pathway hhv03083
Organism: Hyaena hyaena (striped hyena) (Eukaryotes > Animals > Mammals > Carnivora)
Derived from the reference map by orthology, which does not show that the pathway is active here.
Class: Genetic Information Processing > Chromosome

Genes
- EZH1 (120248460): histone-lysine N-methyltransferase EZH1 isoform X1 [K17451; EC 2.1.1.356]
- EZH2 (120246406): histone-lysine N-methyltransferase EZH2 isoform X1 [K11430; EC 2.1.1.356]
- EED (120220056): polycomb protein EED isoform X1 [K11462]
- SUZ12 (120246131): polycomb protein SUZ12 isoform X1 [K11463]
- RBBP4 (120231926): histone-binding protein RBBP4 isoform X1 [K10752]
- RBBP7 (120232888): histone-binding protein RBBP7 isoform X1 [K11659]
- PHF1 (120238212): PHD finger protein 1 isoform X1 [K11467]
- MTF2 (120234547): metal-response element-binding transcription factor 2 isoform X1 [K11485]
- PHF19 (120233420): PHD finger protein 19 [K11486]
- EPOP (120228981): elongin BC and Polycomb repressive complex 2-associated protein [K26259]
- LCOR (120230605): ligand-dependent corepressor isoform X1 [K26260]
- AEBP2 (120243017): zinc finger protein AEBP2 [K17452]
- JARID2 (120244755): protein Jumonji isoform X1 [K11478]
- BAP1 (120239424): ubiquitin carboxyl-terminal hydrolase BAP1 isoform X1 [K08588; EC 3.4.19.12]
- ASXL1 (120235410): polycomb group protein ASXL1 isoform X1 [K11471]
- ASXL2 (120235794): putative Polycomb group protein ASXL2 [K11471]
- ASXL3 (120248916): putative Polycomb group protein ASXL3 [K11471]
- OGT (120246039): UDP-N-acetylglucosamine--peptide N-acetylglucosaminyltransferase 110 kDa subunit isoform X1 [K09667; EC 2.4.1.255]
- HCFC1 (120221696): host cell factor 1 isoform X1 [K14966]
- YY2 (120224319): transcription factor YY2 [K09201]
- YY1 (120245749): transcriptional repressor protein YY1 [K09201]
- MBD5 (120240005): methyl-CpG-binding domain protein 5 [K23219]
- MBD6 (120248007): methyl-CpG-binding domain protein 6 isoform X1 [K26585]
- FOXK1 (120227959): forkhead box protein K1 [K09404]
- FOXK2 (120228201): forkhead box protein K2 [K09404]
- RING1 (120238213): E3 ubiquitin-protein ligase RING1 [K10695; EC 2.3.2.27]
- RNF2 (120248315): E3 ubiquitin-protein ligase RING2 isoform X1 [K10695; EC 2.3.2.27]
- PCGF2 (120229087): polycomb group RING finger protein 2 isoform X1 [K11460]
- 120244593: polycomb group RING finger protein 2-like [K11460]
- BMI1 (120232365): polycomb complex protein BMI-1 isoform X1 [K11459]
- CBX2 (120228290): chromobox protein homolog 2 [K11451]
- CBX4 (120228273): E3 SUMO-protein ligase CBX4 [K11452; EC 2.3.2.-]
- CBX6 (120241151): chromobox protein homolog 6 [K11453]
- CBX7 (120235223): chromobox protein homolog 7 isoform X1 [K11454]
- CBX8 (120228305): chromobox protein homolog 8 [K11455]
- PHC1 (120222713): polyhomeotic-like protein 1 isoform X1 [K11456]
- PHC2 (120231512): polyhomeotic-like protein 2 isoform X1 [K11457]
- PHC3 (120234595): polyhomeotic-like protein 3 isoform X1 [K11458]
- SCML1 (120232906): sex comb on midleg-like protein 1 isoform X1 [K11464]
- SCML2 (120241970): sex comb on midleg-like protein 2 [K11465]
- SCMH1 (120247873): polycomb protein SCMH1 isoform X1 [K11461]
- SFMBT2 (120219785): scm-like with four MBT domains protein 2 isoform X1 [K26269]
- SFMBT1 (120239431): scm-like with four MBT domains protein 1 isoform X1 [K26269]
- AURKB (120231474): aurora kinase B isoform X1 [K11479; EC 2.7.11.1]
- UBE2D1 (120227147): ubiquitin-conjugating enzyme E2 D1 isoform X1 [K06689; EC 2.3.2.23]
- UBE2D3 (120222814): ubiquitin-conjugating enzyme E2 D3 [K06689; EC 2.3.2.23]
- UBE2D2 (120245629): ubiquitin-conjugating enzyme E2 D2 isoform X1 [K06689; EC 2.3.2.23]
- USP16 (120235127): ubiquitin carboxyl-terminal hydrolase 16 isoform X1 [K11844; EC 3.4.19.12]
- USP45 (120245199): ubiquitin carboxyl-terminal hydrolase 45 isoform X1 [K11844; EC 3.4.19.12]
- RYBP (120230818): RING1 and YY1-binding protein [K11469]
- YAF2 (120243251): YY1-associated factor 2 isoform X1 [K11468]
- PCGF1 (120237037): polycomb group RING finger protein 1 [K11487]
- KDM2A (120233876): lysine-specific demethylase 2A isoform X1 [K10276; EC 1.14.11.27]
- KDM2B (120231486): lysine-specific demethylase 2B isoform X1 [K10276; EC 1.14.11.27]
- BCOR (120247971): BCL-6 corepressor isoform X1 [K23215]
- BCORL1 (120244345): BCL-6 corepressor-like protein 1 isoform X1 [K26199]
- 120237069: S-phase kinase-associated protein 1-like [K03094]
- SKP1 (120238518): S-phase kinase-associated protein 1 [K03094]
- 120249038: LOW QUALITY PROTEIN: S-phase kinase-associated protein 1-like [K03094]
- USP7 (120239827): ubiquitin carboxyl-terminal hydrolase 7 isoform X1 [K11838; EC 3.4.19.12]
- PCGF3 (120222522): polycomb group RING finger protein 3 isoform X1 [K11488]
- PCGF5 (120219860): polycomb group RING finger protein 5 isoform X1 [K11489]
- CSNK2B (120221884): casein kinase II subunit beta isoform X1 [K03115]
- AUTS2 (120235654): autism susceptibility gene 2 protein [K23214]
- FBRS (120242230): probable fibrosin-1 [K26253]
- FBRSL1 (120223263): fibrosin-1-like protein isoform X1 [K26254]
- DCAF7 (120234201): DDB1- and CUL4-associated factor 7 isoform X1 [K11805]
- TEX10 (120248282): testis-expressed protein 10 isoform X1 [K14827]
- EP300 (120235007): histone acetyltransferase p300 [K04498; EC 2.3.1.48]
- CREBBP (120236454): E1A/CREB-binding protein [K04498; EC 2.3.1.48]
- PCGF6 (120239615): polycomb group RING finger protein 6 isoform X1 [K11470]
- E2F6 (120231151): transcription factor E2F6 isoform X1 [K09390]
- TFDP1 (120223459): transcription factor Dp-1 isoform X1 [K04683]
- MAX (120238410): protein max isoform X1 [K04453]
- MGA (120232294): MAX gene-associated protein isoform X1 [K23399]
- L3MBTL3 (120237239): lethal(3)malignant brain tumor-like protein 3 isoform X1 [K24387]
- L3MBTL2 (120233895): lethal(3)malignant brain tumor-like protein 2 isoform X1 [K24387]
- L3MBTL4 (120221774): lethal(3)malignant brain tumor-like protein 4 [K24387]
- L3MBTL1 (120242609): lethal(3)malignant brain tumor-like protein 1 isoform X1 [K24387]
- 120220359: chromobox protein homolog 3-like [K11586]
- CBX3 (120230304): chromobox protein homolog 3 [K11586]
- 120235218: LOW QUALITY PROTEIN: chromobox protein homolog 3-like [K11586]
- WDR5B (120237355): WD repeat-containing protein 5B [K14963]
- WDR5 (120247316): WD repeat-containing protein 5 isoform X1 [K14963]
- HDAC2 (120243735): LOW QUALITY PROTEIN: histone deacetylase 2 [K06067; EC 3.5.1.98]
- HDAC1 (120231446): histone deacetylase 1 isoform X1 [K06067; EC 3.5.1.98]
